Nitrotoluene degradation - Bordetella bronchiseptica S798
KEGG pathway bbx00633
Organism: Bordetella bronchiseptica S798 (Prokaryotes > Bacteria > Betaproteobacteria > Bordetella)
The steps and any description are KEGG's general ones. This genome's genes are matched to them by orthology.
Class: Metabolism > Xenobiotics biodegradation and metabolism

Reactions
- 2,4-Dinitrotoluene => 4-Methyl-5-nitrocatechol. 2,4-Dinitrotoluene + NADH + Oxygen + H+ <=> 4-Methyl-5-nitrocatechol + NAD+ + Nitrite (R09233, EC 1.14.12.24). Catalysed by naphthalene 1,2-dioxygenase ferredoxin component: ndoA (BBS798_1545).
